IMP biosynthesis via salvage pathway in Kosmotoga olearia TBF 19.5.1

Class: Purine metabolism. Proteins placed by automatic annotation (unreviewed entries).

Sub-pathway: IMP from hypoxanthine
Step 1 of 1: hypoxanthine phosphoribosyltransferase (EC 2.4.2.8). Genes: Kole_0004 (C5CH94)
  GMP + diphosphate = guanine + 5-phospho-alpha-D-ribose 1-diphosphate [RHEA:25424]
  IMP + diphosphate = hypoxanthine + 5-phospho-alpha-D-ribose 1-diphosphate [RHEA:17973]
